Organism: Acidianus hospitalis W1. Proteins placed by automatic annotation (unreviewed entries).

Sub-pathway: 5-aminolevulinate from L-glutamyl-tRNA(Glu)
Step 1 of 2: glutamyl-tRNA reductase (EC 1.2.1.70). Genes: hemA (Ahos_0623, F4B728)
  (S)-4-amino-5-oxopentanoate + tRNA(Glu) + NADP(+) = L-glutamyl-tRNA(Glu) + NADPH + H(+) [RHEA:12344]
Step 2 of 2: glutamate-1-semialdehyde 2,1-aminomutase (EC 5.4.3.8). Genes: hemL (Ahos_0621, F4B726)
  (S)-4-amino-5-oxopentanoate = 5-aminolevulinate [RHEA:14265]

Sub-pathway: coproporphyrinogen-III from 5-aminolevulinate
Step 1 of 4: porphobilinogen synthase (EC 4.2.1.24). Genes: Ahos_0622 (F4B727)
  2 5-aminolevulinate = porphobilinogen + 2 H2O + H(+) [RHEA:24064]

Pathway: protoporphyrin-IX biosynthesis (porphyrin-containing compound metabolism) in Acidianus hospitalis W1.
